A KEGG organism pathway
Organism: Enterococcus lactis (Prokaryotes > Bacteria > Bacilli > Enterococcus)
Genes are placed on KEGG's reference pathway by orthology. The organism may not use every step.

Genes:
mutS (I4Q40_00765): DNA mismatch repair protein MutS [K03555]
I4Q40_01990: endonuclease MutS2 [K07456]
I4Q40_03720: endonuclease MutS2 [K07456]
mutL (I4Q40_00770): DNA mismatch repair endonuclease MutL [K03572]
pcrA (I4Q40_05570): DNA helicase PcrA [K03657; EC 5.6.2.4]
I4Q40_08905: AAA family ATPase [K03657; EC 5.6.2.4]
I4Q40_02020: AAA family ATPase [K03657; EC 5.6.2.4]
I4Q40_02405: ATP-dependent helicase [K03657; EC 5.6.2.4]
I4Q40_09885: exodeoxyribonuclease VII large subunit [K03601; EC 3.1.11.6]
I4Q40_09880: exodeoxyribonuclease VII small subunit [K03602; EC 3.1.11.6]
recJ (I4Q40_06470): single-stranded-DNA-specific exonuclease RecJ [K07462; EC 3.1.-.-]
ssb (I4Q40_00040): single-stranded DNA-binding protein [K03111]
dnaE (I4Q40_08855): DNA polymerase III subunit alpha [K02337; EC 2.7.7.7]
I4Q40_05215: PolC-type DNA polymerase III [K03763; EC 2.7.7.7]
dnaN (I4Q40_00010): DNA polymerase III subunit beta [K02338; EC 2.7.7.7]
dnaX (I4Q40_10110): DNA polymerase III subunit gamma/tau [K02343; EC 2.7.7.7]
holA (I4Q40_07650): DNA polymerase III subunit delta [K02340; EC 2.7.7.7]
holB (I4Q40_10085): DNA polymerase III subunit delta' [K02341; EC 2.7.7.7]
I4Q40_03415: exonuclease [K02342; EC 2.7.7.7]
ligA (I4Q40_05575): NAD-dependent DNA ligase LigA [K01972; EC 6.5.1.2]
I4Q40_03005: DNA methyltransferase [K06223; EC 2.1.1.72]

Name of this pathway: Mismatch repair - Enterococcus lactis
KEGG pathway elac03430
Class: Genetic Information Processing > Replication and repair
